Organism: Nocardia donostiensis. Proteins placed by automatic annotation (unreviewed entries).

Sub-pathway: L-leucine from 3-methyl-2-oxobutanoate
Step 1 of 4: 2-isopropylmalate synthase (EC 2.3.3.13). Genes: leuA (B0T46_18015, A0A1W0AVR3)
  3-methyl-2-oxobutanoate + acetyl-CoA + H2O = (2S)-2-isopropylmalate + CoA + H(+) [RHEA:21524]
Step 2 of 4: 3-isopropylmalate dehydratase (EC 4.2.1.33). Genes: leuC (B0T46_07960, A0A1W0AX75), leuD (B0T46_07965, A0A1W0AXA8)
  (2R,3S)-3-isopropylmalate = (2S)-2-isopropylmalate [RHEA:32287]
Step 3 of 4: 3-isopropylmalate dehydrogenase (EC 1.1.1.85). Genes: leuB (B0T46_07920, A0A1W0AX80)
  (2R,3S)-3-isopropylmalate + NAD(+) = 4-methyl-2-oxopentanoate + CO2 + NADH [RHEA:32271]
Step 4 of 4: branched-chain-amino-acid transaminase (EC 2.6.1.42). Genes: B0T46_24825 (A0A1W0B6D3)
  L-leucine + 2-oxoglutarate = 4-methyl-2-oxopentanoate + L-glutamate [RHEA:18321]
  L-valine + 2-oxoglutarate = 3-methyl-2-oxobutanoate + L-glutamate [RHEA:24813]
  L-isoleucine + 2-oxoglutarate = (S)-3-methyl-2-oxopentanoate + L-glutamate [RHEA:24801]

Pathway: L-leucine biosynthesis (amino-acid biosynthesis) in Nocardia donostiensis.
